L-histidine biosynthesis in Micromonospora rhizosphaerae

Class: Amino-acid biosynthesis. Proteins placed by automatic annotation (unreviewed entries).

Sub-pathway: L-histidine from 5-phospho-alpha-D-ribose 1-diphosphate
Step 1 of 9: ATP phosphoribosyltransferase (EC 2.4.2.17). Genes: hisG (GA0070624_3080, A0A1C6S723)
  1-(5-phospho-beta-D-ribosyl)-ATP + diphosphate = 5-phospho-alpha-D-ribose 1-diphosphate + ATP [RHEA:18473]
Step 2 of 9: phosphoribosyl-ATP diphosphatase (EC 3.6.1.31). Genes: GA0070624_3079 (A0A1C6S739)
  1-(5-phospho-beta-D-ribosyl)-ATP + H2O = 1-(5-phospho-beta-D-ribosyl)-5'-AMP + diphosphate + H(+) [RHEA:22828]
Step 3 of 9: phosphoribosyl-AMP cyclohydrolase (EC 3.5.4.19); phosphoribosyl-ATP diphosphatase (EC 3.6.1.31). Genes: hisI (GA0070624_5835, A0A1C6T6C0)
  1-(5-phospho-beta-D-ribosyl)-5'-AMP + H2O = 1-(5-phospho-beta-D-ribosyl)-5-[(5-phospho-beta-D-ribosylamino)methylideneamino]imidazole-4-carboxamide [RHEA:20049]
  1-(5-phospho-beta-D-ribosyl)-ATP + H2O = 1-(5-phospho-beta-D-ribosyl)-5'-AMP + diphosphate + H(+) [RHEA:22828]
Step 4 of 9: 1-(5-phosphoribosyl)-5-[(5-phosphoribosylamino)methylideneamino]imidazole-4-carboxamide isomerase (EC 5.3.1.16). Genes: hisA (GA0070624_5858, A0A1C6T6K7)
  1-(5-phospho-beta-D-ribosyl)-5-[(5-phospho-beta-D-ribosylamino)methylideneamino]imidazole-4-carboxamide = 5-[(5-phospho-1-deoxy-D-ribulos-1-ylimino)methylamino]-1-(5-phospho-beta-D-ribosyl)imidazole-4-carboxamide [RHEA:15469]
Step 5 of 9: imidazole glycerol-phosphate synthase (EC 4.3.2.10). Genes: hisF (GA0070624_5853, A0A1C6T7A0)
  5-[(5-phospho-1-deoxy-D-ribulos-1-ylimino)methylamino]-1-(5-phospho-beta-D-ribosyl)imidazole-4-carboxamide + L-glutamine = D-erythro-1-(imidazol-4-yl)glycerol 3-phosphate + 5-amino-1-(5-phospho-beta-D-ribosyl)imidazole-4-carboxamide + L-glutamate + H(+) [RHEA:24793]
Step 5 of 9: imidazole glycerol-phosphate synthase (EC 4.3.2.10); glutaminase (EC 3.5.1.2). Genes: hisH (GA0070624_5860, A0A1C6T6J6)
  5-[(5-phospho-1-deoxy-D-ribulos-1-ylimino)methylamino]-1-(5-phospho-beta-D-ribosyl)imidazole-4-carboxamide + L-glutamine = D-erythro-1-(imidazol-4-yl)glycerol 3-phosphate + 5-amino-1-(5-phospho-beta-D-ribosyl)imidazole-4-carboxamide + L-glutamate + H(+) [RHEA:24793]
  L-glutamine + H2O = L-glutamate + NH4(+) [RHEA:15889]
Step 6 of 9: imidazoleglycerol-phosphate dehydratase (EC 4.2.1.19). Genes: hisB (GA0070624_5862, A0A1C6T6H4)
  D-erythro-1-(imidazol-4-yl)glycerol 3-phosphate = 3-(imidazol-4-yl)-2-oxopropyl phosphate + H2O [RHEA:11040]
Step 7 of 9: histidinol-phosphate transaminase (EC 2.6.1.9). Genes: hisC (GA0070624_5863, A0A1C6T7C7)
  L-histidinol phosphate + 2-oxoglutarate = 3-(imidazol-4-yl)-2-oxopropyl phosphate + L-glutamate [RHEA:23744]
Step 8 of 9: histidinol-phosphatase (EC 3.1.3.15). Genes: GA0070624_6647 (A0A1C6TD89)
  L-histidinol phosphate + H2O = L-histidinol + phosphate [RHEA:14465]
Step 9 of 9: histidinol dehydrogenase (EC 1.1.1.23). Genes: hisD (GA0070624_5864, A0A1C6T6H6)
  L-histidinol + 2 NAD(+) + H2O = L-histidine + 2 NADH + 3 H(+) [RHEA:20641]
